methylsalicylate degradation

Organism: Camellia sinensis
Source: TeaCyc enzyme list, placed on PMN pathways by enzyme name (computationally predicted pathway/genome database)

Identifier: PWY18C3-24
Pathway class: Metabolic Clusters; Phenylpropanoid Derivative Degradation
Linked pathways: methylsalicylate -> methylsalicylate biosynthesis
Expected taxonomic range: Magnoliopsida
Expected taxonomic range: Magnoliopsida
References: PMID 2088175, 11459065, 7858199, 17746925, 9489012, 12297650, 18631626, 8758979, 8624439, 17108957, 15337097, 17834449, 12837250, 22785561, 22699612, 19820324, 21535470, 25584724, 27303403, 20687805, 19131332, 17916738, 14673096, 12223676, 15668381, 20621100

Summary (from the reference record of this pathway):
The conversion of methylsalicylate to salicylate is part of the systemic acquired resistance (SAR) in plants. Plant defense is based on the interaction between pathogen and host on the molecular level, often referred to as gene-for-gene interaction [PMID 2088175] which elicits a response such as ion flux changes, increased production of reactive oxygen species (ROS) or the release/production of salicylate, nitric oxide and increased expression of pathogen related (PR) genes [PMID 11459065]. The hydroxybenzoate salicylate has been recognized as a stress hormone that functions as a signal in the SAR pathway in plants [PMID 7858199]. It has been proposed to be involved in the activation of plant defensive actions at both the infection as well as distal, uninfected sites, hence acting systemically. Plants attacked by pathogens often accumulate high amounts of salicylate [PMID 17746925]. Salicylate can be metabolized in plants in various ways and may occur as a methylated [PMID 9489012] (see methylsalicylate biosynthesis) or glucose conjugated compound [PMID 12297650] (compare also with phenylpropanoid volatiles glycoconjugation (tomato)). The expression of pathogen related (PR) genes in tobacco when infected with the tobacco mosaic virus (TMV) is similar to PR gene expressions after treatment with exogenous salicylate [PMID 18631626]. At the same time levels of methylsalicylate rise up in response to pathogen invasion. Aside from pathogen infections systemic acquired resistance (SAR) has been reported to be induced by a number of chemicals such as the above mentioned salicylate but also the synthetic compound acibenzolar-S-methyl [PMID 8758979] and at least for local resistance 2,2,2,2'-tetra-fluoroacetophenone [PMID 20687805, 19131332]. The former is widely used in agriculture because of its low toxicological impact on plants compared to commercially used pesticides [PMID 8624439]. The plant immune system is fine-tuned to attacks of pathogens and may respond directly or indirectly in various ways, for instance in form of a hypersensitive response (HR) [PMID 17108957]. There are still many open questions regarding the SAR immune response in plants but a clearer picture of the process has been obtained over the last years (reviewed in [PMID 7858199]). Although salicylate has been reported to be involved in many developmental processes in plants including thermogenesis [PMID 17834449] and stresses of biotic or abiotic nature the main focus of research was upon its role in plant immune responses and respective signaling pathways. The mechanism through which salicylate operates in the SAR immune response appears to be via methylsalicylate, which functions as a mobile signal in the phloem [PMID 17916738] and is re-converted to salicylate at the target issues by the action of the methylsalicylate esterase. The released salicylate then initiates the SAR response and induces the expression of NPR genes [PMID 15337097]. The latter, particularly NPR1 might be induced via redox changes [PMID 12837250] and has also been shown to interact with other NPR genes [PMID 22785561, 22699612]. However, not all immune responses in plants are upregulated in the same way. Some defense related pathways are responsive to salicylate but independent of NPR1 [PMID 19820324, 21535470]. Consequently, salicylate may not act as an receptor in the traditional sense but through many targets in various developmental processes related to biochemistry, physiology and pathology in plants and animals ([PMID 14673096, 25584724] and summarized in [PMID 27303403]). The purified methylsalicylate esterase from Nicotiana tabacum (SABP2) [PMID 12223676] was studied with respect to local and systemic resistance against the tobacco mosaic virus (TMV) [PMID 14673096]. Biochemical and structural research of the protein revealed the high affinity towards salicylate which allows the regulation of the enzyme at distal, unaffected tissues. The catalytic triad characteristic for the α/β hydrolase superfamily (Ser-81, His-238, and Asp-210) was present in SABP2 with Ser-81 being determined as essential for esterase activity [PMID 15668381]. The SABP2 encoded protein was shown to also catalyze the conversion of acibenzolar-S-methyl to acibenzolar. Interestingly, SABP2 silenced plants treated with acibenzolar-S-methyl (ASM) were unable to induce the expression of pathogenesis related (PR) genes, especially PR-1 whereas the same plants treated with the esterase product, i.e. acibenzolar elicit a SAR response. This indicates that the SABP2 encoded methylsalicylate esterase does not act as receptor in the SAR immune response but rather as a biochemical mediator in the SAR signaling pathway [PMID 20621100]. In contrast to tobacco which has very low concentrations of salicylate in non-induced tissues, potato (Solanum tuberosum) contains naturally rather high amounts of salicylate. Nevertheless, the methylsalicyl esterase (MES1) characterized from potato exhibited not only comparable biochemical properties but also, via its catalyzed reaction to form salicylate from methylsalicylate, elicited corresponding immune responses in this plant. In general, silencing of MES1 in Solanum tuberosum resulted in a different SAR, increased the level of methylsalicylate at induced leaves under concurrent decreased levels of salicylate at distal, untreated tissues and diminished the expression of pathogen-related (PR) genes, e.g. PR-1 [PMID 20687805].

Reactions in order:
1. methylsalicylate + H2O => H+ + salicylate + methanol (EC 3.1.1.1; RXNQT-4366)
   enzyme: methylsalicylate esterase, encoded by CSS0040708, CSS0001788, CSS0012251, CSS0017573
2. acibenzolar-S-methyl + H2O => acibenzolar + methanol (EC 3.1.1.1; RXN18C3-61)
   no enzyme is linked to this step in the database

Genes (4): CSS0040708, CSS0001788, CSS0012251, CSS0017573
